DNA replication - Pseudomonas piscis
KEGG pathway ppii03030
Organism: Pseudomonas piscis (Prokaryotes > Bacteria > other Gammaproteobacteria > Pseudomonas)
Derived from the reference map by orthology, which does not show that the pathway is active here.
Class: Genetic Information Processing > Replication and repair

[Genes]
dnaQ (QL104_17005): DNA polymerase III subunit epsilon [K02342; EC 2.7.7.7]
QL104_27445: 3'-5' exonuclease [K02342; EC 2.7.7.7]
QL104_28845: 3'-5' exonuclease [K02342; EC 2.7.7.7]
dnaE (QL104_05920): DNA polymerase III subunit alpha [K02337; EC 2.7.7.7]
dnaX (QL104_09985): DNA polymerase III subunit gamma/tau [K02343; EC 2.7.7.7]
QL104_09460: DNA polymerase III subunit delta' [K02341; EC 2.7.7.7]
holA (QL104_27660): DNA polymerase III subunit delta [K02340; EC 2.7.7.7]
QL104_05305: DNA polymerase III subunit chi [K02339; EC 2.7.7.7]
dnaN (QL104_00010): DNA polymerase III subunit beta [K02338; EC 2.7.7.7]
QL104_07545: DnaB-like helicase C-terminal domain-containing protein [K02314; EC 5.6.2.3]
dnaB (QL104_02910): replicative DNA helicase [K02314; EC 5.6.2.3]
dnaG (QL104_28660): DNA primase [K02316; EC 2.7.7.101]
QL104_28125: single-stranded DNA-binding protein [K03111]
rnhA (QL104_17010): ribonuclease HI [K03469; EC 3.1.26.4]
rnhB (QL104_05915): ribonuclease HII [K03470; EC 3.1.26.4]
polA (QL104_00435): DNA polymerase I [K02335; EC 2.7.7.7]
ligA (QL104_09925): NAD-dependent DNA ligase LigA [K01972; EC 6.5.1.2]
ligB (QL104_29285): NAD-dependent DNA ligase LigB [K01972; EC 6.5.1.2]
